Propanoate metabolism in Mycolicibacterium sp.
Subsystem of Mycolicibacterium sp. 46.1-1 (Dengtongchu/Genome-metabolic-model), a genome-scale metabolic model of Mycolicibacterium sp.. It holds 8 reactions and 13 genes.
The model file names no subsystems; reactions are grouped by the subsystem or pathway that their identifiers have in BiGG, VMH, KEGG or MetaCyc, so a group may be only a fragment of its pathway.

reaction | equation | compartment | EC | gene rule | PMID
AACOAT: Acetoacetyl-CoA:acetate CoA-transferase | Acetoacetate + ATP + CoA => Acetoacetyl-CoA + AMP + Diphosphate | cytosol | 6.2.1.16 | NODE_1_length_707657_cov_58_370032_689 | -
ACS2: Acetyl-CoA synthase (propionate) | ATP + CoA + Propionate (n-C3:0) => AMP + Propanoyl-CoA + Diphosphate | cytosol | 6.2.1.17 | NODE_16_length_133867_cov_46_403011_124 or NODE_17_length_120780_cov_63_441577_33 or NODE_1_length_707657_cov_58_370032_251 or NODE_1_length_707657_cov_58_370032_689 or NODE_6_length_326957_cov_53_616482_301 | -
PPCOAC: Propionyl-CoA carboxylase | ATP + Bicarbonate + Propanoyl-CoA => ADP + H+ + (S)-Methylmalonyl-CoA + Phosphate | cytosol | 6.4.1.3 | NODE_8_length_212006_cov_52_050300_167 or (NODE_6_length_326957_cov_53_616482_56 and NODE_6_length_326957_cov_53_616482_57 and NODE_6_length_326957_cov_53_616482_64) | -
PPNDH2 | FAD + Propanoyl-CoA <=> FADH2 + Propenoyl-CoA | cytosol | - | NODE_3_length_455574_cov_64_963465_289 | -
HPHL: 3-Hydroxypropionyl-CoA hydro-lyase | 3-Hydroxypropionyl-CoA <=> H2O + Propenoyl-CoA | cytosol | 4.2.1.116, 4.2.1.17 | NODE_11_length_171757_cov_43_788754_62 or NODE_14_length_142197_cov_45_581247_60 or NODE_22_length_89610_cov_48_422786_11 | -
MMTSAO: (S)-Methylmalonate semialdehyde:NAD+ oxidoreductase (CoA-propanoylating) | CoA + (S)-Methylmalonate semialdehyde + NAD+ => CO2 + NADH + Propanoyl-CoA | cytosol | 1.2.1.27 | NODE_3_length_455574_cov_64_963465_289 | -
OCDOR: 3-oxopropionyl-CoA:NAD+ oxidoreductase | H+ + Malonyl CoA + NADPH => 3-oxopropionyl-CoA + H2O + NADP+ | cytosol | - | - | -
HPCOR: 3-hydroxypropionyl-CoA:NADP+ oxidoreductase | 3-oxopropionyl-CoA + 2 H+ + NADPH => 3-Hydroxypropionyl-CoA + NADP+ | cytosol | 1.1.1.- | - | -